One subsystem of AGORA2 Campylobacter sputorum bv faecalis CCUG 20703, a genome-scale metabolic model of Campylobacter sputorum bv faecalis CCUG 20703, version 2.01: 7 reactions and 11 genes.

1. 4-amino-5-hydroxymethyl-2-methylpyrimidine synthetase
   5-amino-1-(5-phospho-D-ribosyl)imidazole + H2O => 4-Amino-5-hydroxymethyl-2-methylpyrimidine + glycolaldehyde + 0.5 O2 + phosphate  (cytosol)
   Genes: CSF_RS04610

2. hydroxymethylpyrimidine kinase (ATP), EC 2.7.1.49
   4-Amino-5-hydroxymethyl-2-methylpyrimidine + ATP => 4-Amino-2-methyl-5-phosphomethylpyrimidine + ADP + H+  (cytosol)
   Genes: CSF_RS07270 or CSF_RS02345

3. phosphomethylpyrimidine kinase, EC 2.7.4.7
   4-Amino-2-methyl-5-phosphomethylpyrimidine + ATP => 2-Methyl-4-amino-5-hydroxymethylpyrimidine diphosphate + ADP  (cytosol)
   Genes: CSF_RS07270 or CSF_RS02345

4. thiamine-phosphate diphosphorylase, EC 2.5.1.3
   2-Methyl-4-amino-5-hydroxymethylpyrimidine diphosphate + 4-Methyl-5-(2-phosphoethyl)-thiazole + H+ => Diphosphate + Thiamin monophosphate  (cytosol)
   Genes: CSF_RS03165

5. thiamine-phosphate kinase, EC 2.7.4.16
   ATP + Thiamin monophosphate => ADP + Thiamine diphosphate  (cytosol)
   Genes: CSF_RS03455

6. 4-amino-2-methyl-5-phosphomethylpyrimidine synthetase
   5-amino-1-(5-phospho-D-ribosyl)imidazole + H2O + NAD+ => 4-Amino-2-methyl-5-phosphomethylpyrimidine + 2 Formate + 3 H+ + NADH  (cytosol)

7. thiazole phosphate synthesis
   ATP + L-cysteine + 1-deoxy-D-xylulose 5-phosphate + L-tyrosine => 4-Hydroxy-benzyl alcohol + 4-Methyl-5-(2-phosphoethyl)-thiazole + L-alanine + AMP + CO2 + H2O + H+ + Diphosphate  (cytosol)
   Genes: unknown genes and (CSF_RS02150 or CSF_RS01940) and (CSF_RS04420 or CSF_RS06435 or CSF_RS06310) and unknown gene and CSF_RS02155

Genes: CSF_RS04610, CSF_RS07270, CSF_RS02345, CSF_RS02150, CSF_RS01940, CSF_RS04420, CSF_RS06435, CSF_RS06310, CSF_RS02155, CSF_RS03455, CSF_RS03165

Subsystem: Thiamine metabolism